16bestgem Heterosigma akashiwo: diphthamide biosynthesis II (eukaryotes)
Organism: Heterosigma akashiwo
3 reactions and 10 genes.

1. RXN-11371
   S-adenosyl-L-methionine + an L-histidine-[translation elongation factor 2] => a 2-[(3S)-3-amino-3-carboxypropyl]-L-histidine-[translation elongation factor 2] + S-methyl-5'-thioadenosine + H+  (cytosol)
   Genes: (H_akashiwo_Contig492_16_1) or (H_akashiwo_Contig2683_5_1) or (H_akashiwo_Contig841_2_1 and H_akashiwo_Contig1845_2_1) or (H_akashiwo_Contig772_5_1) or (H_akashiwo_Contig2683_4_1)

2. RXN-15775
   4 S-adenosyl-L-methionine + a 2-[(3S)-3-amino-3-carboxypropyl]-L-histidine-[translation elongation factor 2] => 3 H+ + a diphthine methyl ester-[translation elongation factor 2] + 4 S-adenosyl-L-homocysteine  (cytosol)
   Genes: predicted_SPRG_18083T0_vs_H-akashiwo_Contig201;predicted_UNPIN1009CG0080_vs_H-akashiwo_Contig201

3. RXN-15776
   a diphthine methyl ester-[translation elongation factor 2] + H2O => a diphthine-[translation elongation factor 2] + methanol + H+  (cytosol)
   Genes: (H_akashiwo_Contig1372_5_1) or (H_akashiwo_Contig311_1_1) or (H_akashiwo_Contig165_9_1)

Genes: H_akashiwo_Contig492_16_1, H_akashiwo_Contig2683_5_1, H_akashiwo_Contig841_2_1, H_akashiwo_Contig1845_2_1, H_akashiwo_Contig772_5_1, H_akashiwo_Contig2683_4_1, predicted_SPRG_18083T0_vs_H-akashiwo_Contig201;predicted_UNPIN1009CG0080_vs_H-akashiwo_Contig201, H_akashiwo_Contig1372_5_1, H_akashiwo_Contig311_1_1, H_akashiwo_Contig165_9_1